A KEGG organism pathway
Organism: Varanus komodoensis (Komodo dragon) (Eukaryotes > Animals > Reptiles > Squamata)
The steps and any description are KEGG's general ones. This genome's genes are matched to them by orthology.

[Reaction sequence 1]
1. Palmitoyl-CoA => 3-Dehydrosphinganine. Palmitoyl-CoA + L-Serine <=> 3-Dehydrosphinganine + CoA + CO2 (R01281, EC 2.3.1.50). Catalysed by serine palmitoyltransferase: SPTLC2 (123026424), SPTLC1 (123031274), SPTLC3 (123035763).
2. 3-Dehydrosphinganine => Sphinganine. Sphinganine + NADP+ <=> 3-Dehydrosphinganine + NADPH + H+ (R02978, EC 1.1.1.102). Catalysed by 3-dehydrosphinganine reductase: KDSR (123021681).
3. Sphinganine => Dihydroceramide. Acyl-CoA + Sphinganine <=> CoA + Dihydroceramide (R06517, EC 2.3.1.291, 2.3.1.297, 2.3.1.298, 2.3.1.299). Catalysed by sphingoid base N-stearoyltransferase: CERS1 (123036639); sphingoid base N-palmitoyltransferase: CERS6 (123016992), CERS5 (123019263); very-long-chain ceramide synthase: CERS4 (123017614), CERS2 (123032930); very-long-chain ceramide synthase / ultra-long-chain ceramide synthase: CERS3 (123030808).
4. Dihydroceramide => N-Acylsphingosine. Dihydroceramide + 2 Ferrocytochrome b5 + Oxygen + 2 H+ <=> N-Acylsphingosine + 2 Ferricytochrome b5 + 2 H2O (R06519, EC 1.14.19.17). Catalysed by sphingolipid 4-desaturase/C4-monooxygenase: DEGS1 (123024925), 123026139, DEGS2 (123026626).
5. N-Acylsphingosine => Sphingosine. N-Acylsphingosine + H2O <=> Fatty acid + Sphingosine (R01494, EC 3.5.1.23). Catalysed by alkaline ceramidase: ACER1 (123017601), ACER2 (123022207); acid ceramidase: ASAH1 (123036229); neutral ceramidase: ASAH2 (123018220).

[Reaction sequence 2]
1. N-Acylsphingosine => Glucosylceramide. UDP-glucose + N-Acylsphingosine <=> UDP + Glucosylceramide (R01497, EC 2.4.1.80). Catalysed by ceramide glucosyltransferase: UGCG (123034777).
2. Glucosylceramide => Lactosylceramide. Glucosylceramide + UDP-alpha-D-galactose <=> Lactosylceramide + UDP (R03354, EC 2.4.1.274). Catalysed by beta-1,4-galactosyltransferase 6: B4GALT6 (123020446); beta-1,4-galactosyltransferase 5: B4GALT5 (123028448).

[Reaction sequence 3]
1. Sphingosine => Sphingosine 1-phosphate. Sphingosine + ATP <=> Sphingosine 1-phosphate + ADP (R01926, EC 2.7.1.91). Catalysed by sphingosine kinase: SPHK2 (123032209), SPHK1 (123035526).
2. Sphingosine 1-phosphate => Ethanolamine phosphate. Sphingosine 1-phosphate <=> Ethanolamine phosphate + Hexadecenal (R06516, EC 4.1.2.27). Catalysed by sphinganine-1-phosphate aldolase: SGPL1 (123018426).

[Reaction sequence 4]
1. N-Acylsphingosine => Galactosylceramide. UDP-alpha-D-galactose + N-Acylsphingosine <=> UDP + Galactosylceramide (R01500, EC 2.4.1.47). Catalysed by ceramide galactosyltransferase: UGT8 (123022823).
2. Galactosylceramide => Sulfatide. 3'-Phosphoadenylyl sulfate + Galactosylceramide <=> Adenosine 3',5'-bisphosphate + Sulfatide (R04017, EC 2.8.2.11). Catalysed by galactosylceramide sulfotransferase: 123017767, GAL3ST1 (123032785).
3. New starting compound: 1-Alkyl-2-acylglycerol => Galactosyl-1-alkyl-2-acylglycerol. 1-Alkyl-2-acylglycerol + UDP-alpha-D-galactose <=> Galactosyl-1-alkyl-2-acylglycerol + UDP (R10804, EC 2.4.1.47). Catalysed by ceramide galactosyltransferase: UGT8.
4. Galactosyl-1-alkyl-2-acylglycerol => Seminolipid. 3'-Phosphoadenylyl sulfate + Galactosyl-1-alkyl-2-acylglycerol <=> Adenosine 3',5'-bisphosphate + Seminolipid (R10805, EC 2.8.2.11). Catalysed by galactosylceramide sulfotransferase: 123017767, GAL3ST1.

[Further reactions]
Dihydroceramide => Sphinganine. Dihydroceramide + H2O <=> Fatty acid + Sphinganine (R06518, EC 3.5.1.23). Catalysed by dihydroceramidase: ACER3 (123033512); acid ceramidase: ASAH1; neutral ceramidase: ASAH2.
Sphinganine => Sphinganine 1-phosphate. ATP + Sphinganine <=> ADP + Sphinganine 1-phosphate (R02976, EC 2.7.1.91). Catalysed by sphingosine kinase: SPHK2, SPHK1.
Sphinganine 1-phosphate => Ethanolamine phosphate. Sphinganine 1-phosphate <=> Ethanolamine phosphate + Hexadecanal (R02464, EC 4.1.2.27). Catalysed by sphinganine-1-phosphate aldolase: SGPL1.
Sphinganine 1-phosphate => Sphinganine. Sphinganine 1-phosphate + H2O <=> Sphinganine + Orthophosphate (R06520, EC 3.1.3.4). Catalysed by phospholipid phosphatase: PLPP3 (123023417), 123030044, PLPP1 (123031377), PLPP2 (123035389); sphingosine-1-phosphate phosphatase 1: SGPP1 (123026512); sphingosine-1-phosphate phosphotase 2: SGPP2 (123024842).
Phytoceramide => Phytosphingosine. Phytoceramide + H2O <=> Fatty acid + Phytosphingosine (R06528, EC 3.5.1.23). Catalysed by acid ceramidase: ASAH1; neutral ceramidase: ASAH2.
N-Acylsphingosine => Ceramide 1-phosphate. ATP + N-Acylsphingosine <=> ADP + Ceramide 1-phosphate (R01495, EC 2.7.1.138). Catalysed by ceramide kinase: CERK (123020054), 123029962.
Ceramide 1-phosphate => N-Acylsphingosine. Ceramide 1-phosphate + H2O <=> N-Acylsphingosine + Orthophosphate (R06522, EC 3.1.3.4). Catalysed by phospholipid phosphatase: PLPP3, 123030044, PLPP1, PLPP2; sphingosine-1-phosphate phosphatase 1: SGPP1; sphingosine-1-phosphate phosphotase 2: SGPP2.
Galactosylceramide => N-Acylsphingosine. Galactosylceramide + H2O <=> D-Galactose + N-Acylsphingosine (R03617, EC 3.2.1.46). Catalysed by galactosylceramidase: GALC (123026574).
Sphingomyelin => N-Acylsphingosine. Sphingomyelin + H2O <=> N-Acylsphingosine + Choline phosphate (R02541, EC 3.1.4.12). Catalysed by sphingomyelin phosphodiesterase: SMPD1 (123017313); sphingomyelin phosphodiesterase 2: SMPD2 (123030039); sphingomyelin phosphodiesterase 3: SMPD3 (123025436), 123035291; sphingomyelin phosphodiesterase 4: SMPD4 (123024652); ectonucleotide pyrophosphatase/phosphodiesterase family member 7: 123017273, ENPP7 (123036913).
N-Acylsphingosine <=> Sphingomyelin. N-Acylsphingosine + Phosphatidylcholine <=> Sphingomyelin + 1,2-Diacyl-sn-glycerol (R08969, EC 2.7.8.27). Catalysed by sphingomyelin synthase / ceramide phosphoethanolamine synthase / phosphatidylethanolamine phospholipase C: SGMS1 (123018462), SGMS2 (123023107).
N-Acylsphingosine => Ceramide phosphoethanolamine. Phosphatidylethanolamine + N-Acylsphingosine <=> Ceramide phosphoethanolamine + 1,2-Diacyl-sn-glycerol (R13541, EC 2.7.8.48). Catalysed by sphingomyelin synthase / ceramide phosphoethanolamine synthase / phosphatidylethanolamine phospholipase C: SGMS1, SGMS2; ceramide phosphoethanolamine synthase / phosphatidylethanolamine phospholipase C: SAMD8 (123018314).
Digalactosylceramide => Galactosylceramide. Digalactosylceramide + H2O <=> Galactosylceramide + D-Galactose (R04019, EC 3.2.1.22). Catalysed by alpha-galactosidase: GLA (123022064).
Sulfatide => Galactosylceramide. Sulfatide + H2O <=> Galactosylceramide + Sulfate (R04856, EC 3.1.6.8). Catalysed by arylsulfatase A: ARSA (123023141).
Digalactosylceramide => Digalactosylceramide sulfate. 3'-Phosphoadenylyl sulfate + Digalactosylceramide <=> Adenosine 3',5'-bisphosphate + Digalactosylceramide sulfate (R05105, EC 2.8.2.11). Catalysed by galactosylceramide sulfotransferase: 123017767, GAL3ST1.
Sphingosine => N-Acylsphingosine. Acyl-CoA + Sphingosine <=> CoA + N-Acylsphingosine (R01496, EC 2.3.1.291, 2.3.1.297, 2.3.1.298, 2.3.1.299). Catalysed by sphingoid base N-stearoyltransferase: CERS1; sphingoid base N-palmitoyltransferase: CERS6, CERS5; very-long-chain ceramide synthase: CERS4, CERS2; very-long-chain ceramide synthase / ultra-long-chain ceramide synthase: CERS3.
Sphingosine => Psychosine. UDP-alpha-D-galactose + Sphingosine <=> UDP + Psychosine (R01928, EC 2.4.1.47). Catalysed by ceramide galactosyltransferase: UGT8.
Psychosine => Sphingosine. Psychosine + H2O <=> D-Galactose + Sphingosine (R13179, EC 3.2.1.46). Catalysed by galactosylceramidase: GALC.
Glucosylceramide => N-Acylsphingosine. Glucosylceramide + H2O <=> D-Glucose + N-Acylsphingosine (R01498, EC 3.2.1.45). Catalysed by glucosylceramidase: 123032631, 123032633; non-lysosomal glucosylceramidase: GBA2 (123030693).
Lactosylceramide => Glucosylceramide. Lactosylceramide + H2O <=> Glucosylceramide + D-Galactose (R03355, EC 3.2.1.23). Catalysed by beta-galactosidase: GLB1 (123036350).
Lactosylceramide => Lactosylceramide sulfate. 3'-Phosphoadenylyl sulfate + Lactosylceramide <=> Adenosine 3',5'-bisphosphate + Lactosylceramide sulfate (R12960, EC 2.8.2.11). Catalysed by galactosylceramide sulfotransferase: 123017767, GAL3ST1.
Lactosylceramide sulfate => Lactosylceramide. Lactosylceramide sulfate + H2O <=> Lactosylceramide + Sulfate (R12961, EC 3.1.6.8). Catalysed by arylsulfatase A: ARSA.
Lactosylceramide sulfate => Gangliotriaosylceramide-II3 sulfate. UDP-N-acetyl-D-galactosamine + Lactosylceramide sulfate <=> UDP + Gangliotriaosylceramide-II3 sulfate (R12962, EC 2.4.1.92). Catalysed by (N-Acetylneuraminyl)-galactosylglucosylceramide N-acetylgalactosaminyltransferase: B4GALNT1 (123029881).
Gangliotriaosylceramide-II3 sulfate => Lactosylceramide sulfate. Gangliotriaosylceramide-II3 sulfate + H2O <=> Lactosylceramide sulfate + N-Acetyl-D-galactosamine (R12963, EC 3.2.1.52). Catalysed by hexosaminidase: HEXB (123031451), HEXA (123033786).
Sphingosine 1-phosphate => Sphingosine. Sphingosine 1-phosphate + H2O <=> Sphingosine + Orthophosphate (R06521, EC 3.1.3.4). Catalysed by phospholipid phosphatase: PLPP3, 123030044, PLPP1, PLPP2; sphingosine-1-phosphate phosphatase 1: SGPP1; sphingosine-1-phosphate phosphotase 2: SGPP2.
GM4 => Galactosylceramide. Galactosylceramide + N-Acetylneuraminate <=> GM4 + H2O (R04018, EC 3.2.1.18). Catalysed by sialidase-1: NEU1 (123017996); sialidase-2/3/4: 123016842, NEU4 (123024795), 123033553, 123033576.
Globoside => alpha-D-Galactosyl-(1->4)-beta-D-galactosyl-(1->4)-beta-D-glucosyl-(1<->1)-ceramide. alpha-D-Galactosyl-(1->4)-beta-D-galactosyl-(1->4)-beta-D-glucosyl-(1<->1)-ceramide + N-Acetyl-D-galactosamine <=> Globoside + H2O (R04184, EC 3.2.1.52). Catalysed by hexosaminidase: HEXB, HEXA.
alpha-D-Galactosyl-(1->4)-beta-D-galactosyl-(1->4)-beta-D-glucosyl-(1<->1)-ceramide => Lactosylceramide. alpha-D-Galactosyl-(1->4)-beta-D-galactosyl-(1->4)-beta-D-glucosyl-(1<->1)-ceramide + H2O <=> D-Galactose + Lactosylceramide (R03618, EC 3.2.1.22). Catalysed by alpha-galactosidase: GLA.
D-Galactosyl-N-acetyl-D-galactosaminyl-(N-acetylneuraminyl)-D-galactosyl-D-glucosylceramide => N-Acetyl-D-galactosaminyl-(N-acetylneuraminyl)-D-galactosyl-D-glucosylceramide. D-Galactosyl-N-acetyl-D-galactosaminyl-(N-acetylneuraminyl)-D-galactosyl-D-glucosylceramide + H2O <=> N-Acetyl-D-galactosaminyl-(N-acetylneuraminyl)-D-galactosyl-D-glucosylceramide + D-Galactose (R04633, EC 3.2.1.23). Catalysed by beta-galactosidase: GLB1.
N-Acetyl-D-galactosaminyl-(N-acetylneuraminyl)-D-galactosyl-D-glucosylceramide => GM3. N-Acetyl-D-galactosaminyl-(N-acetylneuraminyl)-D-galactosyl-D-glucosylceramide + H2O <=> GM3 + N-Acetyl-D-galactosamine (R04586, EC 3.2.1.52). Catalysed by hexosaminidase: HEXB, HEXA.
GM3 => Lactosylceramide. Lactosylceramide + N-Acetylneuraminate <=> GM3 + H2O (R03491, EC 3.2.1.18). Catalysed by sialidase-1: NEU1; sialidase-2/3/4: 123016842, NEU4, 123033553, 123033576.
GA1 => GA2. GA1 + H2O <=> GA2 + D-Galactose (R05112, EC 3.2.1.23). Catalysed by beta-galactosidase: GLB1.
GA2 => Lactosylceramide. GA2 + H2O <=> Lactosylceramide + N-Acetyl-D-galactosamine (R03492, EC 3.2.1.52). Catalysed by hexosaminidase: HEXB, HEXA.
D-Glucosylsphingosine => Sphingosine. D-Glucosylsphingosine + H2O <=> D-Glucose + Sphingosine (R13178, EC 3.2.1.45). Catalysed by glucosylceramidase: 123032631, 123032633; non-lysosomal glucosylceramidase: GBA2.

[Other genes on the map]
123017545: ganglioside GM2 activator-like [K12383]
GM2A (123035925): ganglioside GM2 activator [K12383]
PSAP (123018417): prosaposin isoform X1 [K12382]
123018421: prosaposin-like [K12382]

The pathway described above: Sphingolipid metabolism - Varanus komodoensis (Komodo dragon)
KEGG pathway vko00600
Class: Metabolism > Lipid metabolism

[Modules complete in this genome]
Lactosylceramide biosynthesis (M00066)
Sphingosine biosynthesis (M00099)
Sphingosine degradation (M00100)
Sulfoglycolipids biosynthesis, ceramide/1-alkyl-2-acylglycerol => sulfatide/seminolipid (M00067)
Ceramide biosynthesis (M00094)
